GMP biosynthesis in Parafrankia colletiae

Class: Purine metabolism. Proteins placed by automatic annotation (unreviewed entries).

Sub-pathway: GMP from XMP (L-Gln route)
Step 1 of 1: GMP synthase (glutamine-hydrolyzing) (EC 6.3.5.2). Genes: guaA (CC117_04085, A0A1S1R0P2)
  XMP + L-glutamine + ATP + H2O = GMP + L-glutamate + AMP + diphosphate + 2 H(+) [RHEA:11680]
